# Methane metabolism - Vagococcus fluvialis
KEGG pathway vfv00680
Organism: Vagococcus fluvialis (Prokaryotes > Bacteria > Bacilli > Vagococcus)
Projected from a reference pathway through KEGG orthologs, so not all of it need apply to this organism.
Class: Metabolism > Energy metabolism

Methane is metabolized principally by methanotrophs and methanogens in the global carbon cycle. Methanotrophs consume methane as the only source of carbon, while methanogens produce methane as a metabolic byproduct. Methylotrophs, which are microorganisms that can obtain energy for growth by oxidizing one-carbon compounds, such as methanol and methane, are situated between methanotrophs and methanogens. Methanogens can obtain energy for growth by converting a limited number of substrates to methane under anaerobic conditions. Three types of methanogenic pathways are known: CO2 to methane, methanol to methane, and acetate to methane. Methanogens use 2-mercaptoethanesulfonate (CoM; coenzyme M) as the terminal methyl carrier in methanogenesis and have four enzymes for CoM biosynthesis. Coenzyme B-Coenzyme M heterodisulfide reductase (Hdr), requiring for the final reaction steps of methanogenic pathway, is divided into two types: cytoplasmic HdrABC in most methanogens and membrane-bound HdrED in Methanosarcina species. In methanotrophs and methyltrophs methane is oxidized to form formaldehyde, which is at the diverging point for further oxidation to CO2 for energy source and assimilation for biosynthesis. There are three pathways that convert formaldehyde to C2 or C3 compounds: serine pathway, ribulose monophosphate pathway, and xylulose monophosphate pathway. The first two pathways are found in prokaryotes and the third is found in yeast. As a special case of methylotrophs, various amines can be used as carbon sources in trimethylamine metabolism.

Serine biosynthesis, glycerate-3P => serine (module M00020, partly present):
(1) 3-Phospho-D-glycerate => 3-Phosphonooxypyruvate. 3-Phospho-D-glycerate + NAD+ <=> 3-Phosphonooxypyruvate + NADH + H+ (R01513, EC 1.1.1.95). Catalysed by D-3-phosphoglycerate dehydrogenase / 2-oxoglutarate reductase: K5K99_04495.
(2) 3-Phosphonooxypyruvate => O-Phospho-L-serine. O-Phospho-L-serine + 2-Oxoglutarate <=> 3-Phosphonooxypyruvate + L-Glutamate (R04173, EC 2.6.1.52). Catalysed by phosphoserine aminotransferase: serC (K5K99_04500).
(3) O-Phospho-L-serine => L-Serine. Reaction R00582. No gene is listed for this step.

Formaldehyde assimilation, ribulose monophosphate pathway (module M00345, partly present):
(1) D-Ribulose 5-phosphate + Formaldehyde => D-arabino-Hex-3-ulose 6-phosphate. Reaction R05338. No gene is listed for this step.
(2) D-arabino-Hex-3-ulose 6-phosphate => D-Fructose 6-phosphate. Reaction R05339. No gene is listed for this step.
(3) D-Fructose 6-phosphate => D-Fructose 1,6-bisphosphate. ATP + D-Fructose 6-phosphate <=> ADP + D-Fructose 1,6-bisphosphate (R00756, EC 2.7.1.11). Catalysed by 6-phosphofructokinase 1: pfkA (K5K99_09995).
(4) D-Fructose 1,6-bisphosphate <=> D-Glyceraldehyde 3-phosphate. D-Fructose 1,6-bisphosphate <=> Glycerone phosphate + D-Glyceraldehyde 3-phosphate (R01068, EC 4.1.2.13). Catalysed by fructose-bisphosphate aldolase, class I: K5K99_07715; fructose-bisphosphate aldolase, class II: K5K99_11830.

Further reactions:
* Glycine => L-Serine. 5,10-Methylenetetrahydrofolate + Glycine + H2O <=> Tetrahydrofolate + L-Serine (R00945, EC 2.1.2.1). Catalysed by glycine hydroxymethyltransferase: K5K99_07655.
* 2-Phospho-D-glycerate <=> Phosphoenolpyruvate. 2-Phospho-D-glycerate <=> Phosphoenolpyruvate + H2O (R00658, EC 4.2.1.11). Catalysed by enolase 1/2/3: eno (K5K99_12440).
* Acetate <=> Acetyl phosphate. ATP + Acetate <=> ADP + Acetyl phosphate (R00315, EC 2.7.2.1). Catalysed by acetate kinase: K5K99_00600.
* Acetyl phosphate <=> Acetyl-CoA. Acetyl-CoA + Orthophosphate <=> CoA + Acetyl phosphate (R00230, EC 2.3.1.8). Catalysed by phosphate acetyltransferase: pta (K5K99_03935).
* D-Fructose 1,6-bisphosphate => D-Fructose 6-phosphate. D-Fructose 1,6-bisphosphate + H2O <=> D-Fructose 6-phosphate + Orthophosphate (R00762, EC 3.1.3.11). Catalysed by fructose-1,6-bisphosphatase III: K5K99_14170.
* L-Serine => 5,10-Methylenetetrahydromethanopterin. L-Serine + 5,6,7,8-Tetrahydromethanopterin <=> 5,10-Methylenetetrahydromethanopterin + Glycine + H2O (R09099, EC 2.1.2.1). Catalysed by glycine hydroxymethyltransferase: K5K99_07655.
* 2-Phospho-D-glycerate <=> 3-Phospho-D-glycerate (R01518, EC 5.4.2.11, 5.4.2.12). Catalysed by 2,3-bisphosphoglycerate-dependent phosphoglycerate mutase: gpmA (K5K99_02230), K5K99_08625; 2,3-bisphosphoglycerate-independent phosphoglycerate mutase: gpmI (K5K99_12445).
